Lipid metabolism > sphingolipid biosynthesis > serine C-palmitoyltransferase regulator (ORM)
Medicago truncatula, MapMan bin assignment (PLAZA 5.0)

Identifier: 5.4.2
Parent bin: Lipid metabolism > sphingolipid biosynthesis

Genes assigned to this bin (1):
- Medtr8g027285
